A KEGG organism pathway
Organism: Methanothrix soehngenii (Prokaryotes > Archaea > Methanobacteriota > Methanothrix)
Genes are placed on KEGG's reference pathway by orthology. The organism may not use every step.

Reaction sequence 1 (genes listed for only part of it):
(1) alpha-D-Glucose => alpha-D-Glucose 6-phosphate. alpha-D-Glucose + ADP <=> alpha-D-Glucose 6-phosphate + AMP (R09085, EC 2.7.1.147). Catalysed by ADP-dependent phosphofructokinase/glucokinase: pfkC (MCON_0234).
(2) alpha-D-Glucose 6-phosphate <=> D-Fructose 6-phosphate (R13199, EC 5.3.1.9). Catalysed by glucose-6-phosphate isomerase, archaeal: pgiA (MCON_2977).
(3) D-Fructose 6-phosphate => D-Fructose 1,6-bisphosphate. ADP + D-Fructose 6-phosphate <=> AMP + D-Fructose 1,6-bisphosphate (R05805, EC 2.7.1.146). Catalysed by ADP-dependent phosphofructokinase/glucokinase: pfkC.
(4) D-Fructose 1,6-bisphosphate <=> Glycerone phosphate + D-Glyceraldehyde 3-phosphate (R01068, EC 4.1.2.13). Catalysed by fructose 1,6-bisphosphate aldolase/phosphatase: MCON_2528; fructose-bisphosphate aldolase, class II: MCON_2526; fructose-bisphosphate aldolase, class I: MCON_3232; fructose-bisphosphate aldolase / 2-amino-3,7-dideoxy-D-threo-hept-6-ulosonate synthase: MCON_1478, MCON_3321.
(5) Glycerone phosphate <=> D-Glyceraldehyde 3-phosphate. D-Glyceraldehyde 3-phosphate <=> Glycerone phosphate (R01015, EC 5.3.1.1). Catalysed by triosephosphate isomerase (TIM): tpiA (MCON_3293).
(6) D-Glyceraldehyde 3-phosphate <=> 3-Phospho-D-glyceroyl phosphate. D-Glyceraldehyde 3-phosphate + Orthophosphate + NAD+ <=> 3-Phospho-D-glyceroyl phosphate + NADH + H+ (R01061, EC 1.2.1.59). Catalysed by glyceraldehyde-3-phosphate dehydrogenase (NAD(P)+) (phosphorylating): MCON_2908. Alternatively: D-Glyceraldehyde 3-phosphate + Orthophosphate + NADP+ <=> 3-Phospho-D-glyceroyl phosphate + NADPH + H+ (R01063, EC 1.2.1.59). Catalysed by glyceraldehyde-3-phosphate dehydrogenase (NAD(P)+) (phosphorylating): MCON_2908.
(7) 3-Phospho-D-glyceroyl phosphate <=> 3-Phospho-D-glycerate. ATP + 3-Phospho-D-glycerate <=> ADP + 3-Phospho-D-glyceroyl phosphate (R01512, EC 2.7.2.3). Catalysed by phosphoglycerate kinase: pgk (MCON_2355).
(8) 3-Phospho-D-glycerate <=> 2-Phospho-D-glycerate. 2-Phospho-D-glycerate <=> 3-Phospho-D-glycerate (R01518, EC 5.4.2.11, 5.4.2.12). Catalysed by 2,3-bisphosphoglycerate-dependent phosphoglycerate mutase: gpmA (MCON_1404); 2,3-bisphosphoglycerate-independent phosphoglycerate mutase: gpmI (MCON_2722); 2,3-bisphosphoglycerate-independent phosphoglycerate mutase: MCON_1451.
(9) 2-Phospho-D-glycerate <=> Phosphoenolpyruvate. 2-Phospho-D-glycerate <=> Phosphoenolpyruvate + H2O (R00658, EC 4.2.1.11). Catalysed by enolase 1/2/3: eno (MCON_0157).
(10) Phosphoenolpyruvate => Pyruvate. Reaction R00200. No gene is listed for this step.

Further reactions:
* D-Fructose 1,6-bisphosphate => D-Fructose 6-phosphate. D-Fructose 1,6-bisphosphate + H2O <=> D-Fructose 6-phosphate + Orthophosphate (R00762, EC 3.1.3.11). Catalysed by fructose 1,6-bisphosphate aldolase/phosphatase: MCON_2528; fructose-1,6-bisphosphatase I: fbp (MCON_2525).
* Pyruvate <=> Acetyl-CoA. 2 Reduced ferredoxin + Acetyl-CoA + CO2 + 2 H+ <=> 2 Oxidized ferredoxin + Pyruvate + CoA (R01196, EC 1.2.7.1, 1.2.7.11). Catalysed by pyruvate ferredoxin oxidoreductase alpha subunit: porA (MCON_1469); pyruvate ferredoxin oxidoreductase beta subunit: porB (MCON_1470); pyruvate ferredoxin oxidoreductase delta subunit: porD (MCON_1468); pyruvate ferredoxin oxidoreductase gamma subunit: vorC (MCON_1467); 2-oxoglutarate/2-oxoacid ferredoxin oxidoreductase subunit alpha: MCON_2658; 2-oxoglutarate/2-oxoacid ferredoxin oxidoreductase subunit beta: korB (MCON_2659).
* beta-D-Glucose <=> beta-D-Glucose 6-phosphate. beta-D-Glucose + ADP <=> beta-D-Glucose 6-phosphate + AMP (R09086, EC 2.7.1.147). Catalysed by ADP-dependent phosphofructokinase/glucokinase: pfkC.
* alpha-D-Glucose 6-phosphate <=> beta-D-Glucose 6-phosphate (R02739, EC 5.3.1.9). Catalysed by glucose-6-phosphate isomerase, archaeal: pgiA.
* alpha-D-Glucose 6-phosphate <=> beta-D-Fructose 6-phosphate (R02740, EC 5.3.1.9). Catalysed by glucose-6-phosphate isomerase, archaeal: pgiA.
* Pyruvate <=> Phosphoenolpyruvate. ATP + Pyruvate + H2O <=> AMP + Phosphoenolpyruvate + Orthophosphate (R00199, EC 2.7.9.2). Catalysed by pyruvate, water dikinase: ppsA (MCON_2883).
* Acetate => Acetyl-CoA. ATP + Acetate + CoA <=> AMP + Diphosphate + Acetyl-CoA (R00235, EC 6.2.1.1). Catalysed by acetyl-CoA synthetase: MCON_0780, acsA (MCON_0556), acsA (MCON_0558), acsA (MCON_0559), acsA (MCON_0561), acsA (MCON_2868).
* D-Glucose 1-phosphate <=> alpha-D-Glucose 6-phosphate (R00959, EC 5.4.2.2). Catalysed by phosphomannomutase / phosphoglucomutase: MCON_0725.

This pathway is Glycolysis / Gluconeogenesis - Methanothrix soehngenii.
KEGG pathway mcj00010
Class: Metabolism > Carbohydrate metabolism

Modules complete in this genome:
* Pyruvate oxidation, pyruvate => acetyl-CoA (M00307)
